A KEGG organism pathway
Organism: Sulfolobus acidocaldarius SUSAZ (Prokaryotes > Archaea > Thermoproteota > Sulfolobus)
The steps and any description are KEGG's general ones. This genome's genes are matched to them by orthology.

## Reactions
2,5-Dioxopentanoate <=> 2-Oxoglutarate. 2,5-Dioxopentanoate + NADP+ + H2O <=> 2-Oxoglutarate + NADPH + H+ (R00264, EC 1.2.1.26). Catalysed by 2,5-dioxopentanoate dehydrogenase: SUSAZ_08045, SUSAZ_09010.
D-Arabinonate <=> 2-Dehydro-3-deoxy-D-xylonate. D-Arabinonate <=> 2-Dehydro-3-deoxy-D-xylonate + H2O (R03032, EC 4.2.1.5). Catalysed by D-arabinonate dehydratase: SUSAZ_09070.
2-Dehydro-3-deoxy-D-xylonate <=> 2,5-Dioxopentanoate. 2-Dehydro-3-deoxy-D-xylonate <=> 2,5-Dioxopentanoate + H2O (R09186, EC 4.2.1.141). Catalysed by 2-dehydro-3-deoxy-D-arabinonate dehydratase: SUSAZ_09015.

This pathway is Ascorbate and aldarate metabolism - Sulfolobus acidocaldarius SUSAZ.
KEGG pathway sacs00053
Class: Metabolism > Carbohydrate metabolism
